Glycine, serine and threonine metabolism in Leishmania infantum JPCM5
Subsystem of Path2Models BMID000000141435, a genome-scale metabolic model of Leishmania infantum JPCM5. It holds 17 reactions and 20 genes.
The model assigns no subsystems; reactions are grouped by the KEGG pathway of their KEGG reaction, so a group may be only a fragment of its pathway. Arrows are two-way because the pipeline did not curate directions.

1. 3-Phospho-D-glycerate:NAD+ 2-oxidoreductase (MNXR4184_i), EC 1.1.1.95
   H(+) + NADH(2-) + 3-phospho-hydroxypyruvate <=> 3-phospho-D-glycerate + NAD(+)  (intracellular)
   Genes: LINJ_03_0030

2. 2-Phospho-D-glycerate 2,3-phosphomutase (MNXR4195_i), EC 5.4.2.1, 5.4.2.4
   3-phospho-D-glycerate <=> 2-phospho-D-glycerate  (intracellular)
   Genes: LINJ_08_0060 or PGAM [LINJ_36_6960]

3. L-Homoserine:NAD+ oxidoreductase (MNXR3044_i), EC 1.1.1.3
   H(+) + NADH(2-) + L-aspartate 4-semialdehyde <=> L-homoserine zwitterion + NAD(+)  (intracellular)
   Genes: LINJ_07_0420

4. ATP:L-homoserine O-phosphotransferase (MNXR3047_i), EC 2.7.1.39
   H(+) + O-phosphonato-L-homoserine(2-) + ADP <=> ATP + L-homoserine zwitterion  (intracellular)
   Genes: LINJ_30_3120

5. L-homoserine:NADP+ oxidoreductase (MNXR3045_i), EC 1.1.1.3
   H(+) + L-aspartate 4-semialdehyde + NADPH <=> L-homoserine zwitterion + NADP(+)  (intracellular)
   Genes: LINJ_07_0420

6. dihydrolipoylprotein:NAD+ oxidoreductase (MNXR2572_i), EC 1.8.1.4
   H(+) + NADH(2-) + lipoylprotein <=> dihydrolipoylprotein + NAD(+)  (intracellular)
   Genes: GCVL-1 [LINJ_29_1950] or LINJ_31_2710 or LINJ_31_2720 or GCVL-2 [LINJ_32_3510]

7. S-aminomethyldihydrolipoylprotein:(6S)-tetrahydrofolate aminomethyltransferase (ammonia-forming) (MNXR55550_i), EC 2.1.2.10
   NH4(+) + dihydrolipoylprotein + (6R)-5,10-methylenetetrahydrofolate <=> (6S)-5,6,7,8-tetrahydrofolate + S(8)-aminomethyldihydrolipoylprotein  (intracellular)
   Genes: GCVT1 [LINJ_36_3990] or GCVT-2 [LINJ_36_4000] or SHMT-S [LINJ_14_1400] or SHMT-L [LINJ_28_2530]

8. glycine:lipoylprotein oxidoreductase (decarboxylating and acceptor-aminomethylating) (MNXR55549_i), EC 1.4.4.2
   CO(2) + S(8)-aminomethyldihydrolipoylprotein <=> glycine + lipoylprotein  (intracellular)
   Genes: GCVP [LINJ_26_0040]

9. L-Allothreonine acetaldehyde-lyase (MNXR5056_i), EC 4.1.2.48, 4.1.2.49, 4.1.2.5
   glycine + acetaldehyde <=> L-allothreonine zwitterion  (intracellular)
   Genes: LINJ_01_0500

10. 5,10-Methylenetetrahydrofolate:glycine hydroxymethyltransferase (MNXR2619_i), EC 2.1.2.1
   (6R)-5,10-methylenetetrahydrofolate + H2O + glycine <=> L-serine + (6S)-5,6,7,8-tetrahydrofolate  (intracellular)
   Genes: SHMT-S [LINJ_14_1400] or SHMT-L [LINJ_28_2530] or GCVT1 [LINJ_36_3990] or GCVT-2 [LINJ_36_4000]

11. serine racemase (MNXR8753_i), EC 5.1.1.10, 5.1.1.18
   L-serine <=> D-serine zwitterion  (intracellular)
   Genes: LINJ_06_0760

12. L-serine hydro-lyase (adding homocysteine; L-cystathionine-forming) (MNXR1363_i), EC 4.2.1.22
   H2O + L-cystathionine dizwitterion <=> homocysteine zwitterion + L-serine  (intracellular)
   Genes: CYSB [LINJ_17_0300]

13. Trimethylaminoacetate:L-homosysteine S-methyltransferase (MNXR949_i), EC 2.1.1.5
   homocysteine zwitterion + betaine <=> N,N-dimethylglycine zwitterion + L-methionine zwitterion  (intracellular)
   Genes: LINJ_07_0240 or LINJ_31_0010

14. L-serine hydro-lyase (adding hydrogen sulfide, L-cysteine-forming) (MNXR35532_i), EC 4.2.1.22, 4.4.1.1
   H2O + L-cysteine zwitterion <=> H(+) + L-serine + hydrogen sulfide  (intracellular)
   Genes: CYSB [LINJ_17_0300]

15. L-Serine:glyoxylate aminotransferase (MNXR5465_i), EC 2.6.1.45
   L-serine + glyoxylate <=> glycine + 3-hydroxypyruvate  (intracellular)
   Genes: SHMT-S [LINJ_14_1400] or SHMT-L [LINJ_28_2530]

16. L-threonine acetaldehyde-lyase (glycine-forming) (MNXR5055_i), EC 4.1.2.48, 4.1.2.5
   glycine + acetaldehyde <=> L-threonine zwitterion  (intracellular)
   Genes: LINJ_01_0500

17. O-phospho-L-homoserine phosphate-lyase (adding water;L-threonine-forming) (MNXR5064_i), EC 4.2.3.1, 4.2.99.2
   O-phosphonato-L-homoserine(2-) + H2O <=> L-threonine zwitterion + phosphate  (intracellular)
   Genes: LINJ_14_0350

Genes: LINJ_08_0060, PGAM, LINJ_06_0760, LINJ_03_0030, CYSB, LINJ_01_0500, SHMT-S, SHMT-L, GCVT1, GCVT-2, LINJ_14_0350, LINJ_30_3120, GCVP, LINJ_07_0420, GCVL-1, LINJ_31_2710, LINJ_31_2720, GCVL-2, LINJ_07_0240, LINJ_31_0010